CTP biosynthesis via de novo pathway in Palleronia aestuarii

Class: Pyrimidine metabolism. Proteins placed by automatic annotation (unreviewed entries).

Sub-pathway: UDP from UMP (UMPK route)
Step 1 of 1: UMP kinase (EC 2.7.4.22). Genes: pyrH (LX81_00365, A0A2W7NHI8)
  UMP + ATP = UDP + ADP [RHEA:24400]

Sub-pathway: CTP from UDP
Step 2 of 2: CTP synthase (glutamine hydrolyzing) (EC 6.3.4.2). Genes: pyrG (LX81_00163, A0A2W7P2Q2)
  UTP + L-glutamine + ATP + H2O = CTP + L-glutamate + ADP + phosphate + 2 H(+) [RHEA:26426]
  UTP + NH4(+) + ATP = CTP + ADP + phosphate + 2 H(+) [RHEA:16597]
  L-glutamine + H2O = L-glutamate + NH4(+) [RHEA:15889]
